# Phosphotransferase system (PTS) - Neotabrizicola shimadae
KEGG pathway nsm02060
Organism: Neotabrizicola shimadae (Prokaryotes > Bacteria > Alphaproteobacteria > Neotabrizicola)
Projected from a reference pathway through KEGG orthologs, so not all of it need apply to this organism.
Class: Environmental Information Processing > Membrane transport

The phosphoenolpyruvate (PEP)-dependent phosphotransferase system (PTS) is a major mechanism used by bacteria for uptake of carbohydrates, particularly hexoses, hexitols, and disaccharides, where the source of energy is from PEP. The PTS consists of two general components, enzyme I (EI) and histidine phosphocarrier protein (HPr), and of membrane-bound sugar specific permeases (enzymes II). Each enzyme II (EII) complex consists of one or two hydrophobic integral membrane domains (domains C and D) and two hydrophilic domains (domains A and B). EII complexes may exist as distinct proteins or as a single multidomain protein. The PTS catalyzes the uptake of carbohydrates and their conversion into their respective phosphoesters during transport. There are four successive phosphoryl transfers in the PTS. Initial autophosphorylation of EI, using PEP as a substrate, is followed by transfer of the phosphoryl group from EI to HPr. EIIA catalyzes the self-phosphoryl transfer from HPr after which the phosphoryl group is transferred to histidine or cysteine residues of EIIB. The sugar is transported through the membrane-bound EIIC and is phosphorylated by the appropriate sugar-specific EIIB.

[Interactions and regulation (reference wiring, genes placed by orthology)]
- JO391_18605 [ptsH] activates JO391_18610 [manXa] by phosphorylation.
- JO391_18610 [manXa] is linked to D-Mannose 6-phosphate (relation type not given).
- D-Mannose is linked to JO391_18610 [manXa] (relation type not given).
- Nitrogen is linked to JO391_19480 [ptsN] (relation type not given).

[Genes]
- JO391_18605: HPr family phosphocarrier protein [K02784]
- JO391_18610: PTS fructose transporter subunit IIA [K02793; EC 2.7.1.191]
- ptsP (JO391_07430): phosphoenolpyruvate--protein phosphotransferase [K08484; EC 2.7.3.9]
- JO391_19480: PTS sugar transporter subunit IIA [K02806; EC 2.7.1.-]
